Pentose phosphate pathway in Hellea balneolensis DSM 19091
Subsystem of EMBL GEMs Hellea balneolensis DSM 19091, a genome-scale metabolic model of Hellea balneolensis DSM 19091. It holds 11 reactions and 10 genes.
The model file names no subsystems; reactions are grouped by the subsystem or pathway that their identifiers have in BiGG, VMH, KEGG or MetaCyc, so a group may be only a fragment of its pathway.

1. Glucose 6-phosphate dehydrogenase (G6PDH2r), EC 1.1.1.49
   D-Glucose 6-phosphate + NADP+ <-> 6-phospho-D-glucono-1,5-lactone + H+ + NADPH  (cytosol)
   Genes: WP_051279420.1

2. 6-phosphogluconolactonase (PGL), EC 3.1.1.31
   6-phospho-D-glucono-1,5-lactone + H2O -> 6-Phospho-D-gluconate + H+  (cytosol)
   Genes: WP_084168734.1

3. 6-phosphogluconate dehydratase (EDD), EC 4.2.1.12
   6-Phospho-D-gluconate -> 2-Dehydro-3-deoxy-D-gluconate 6-phosphate + H2O  (cytosol)
   Genes: WP_026942898.1 or WP_034387124.1

4. 2-dehydro-3-deoxy-phosphogluconate aldolase (EDA), EC 4.1.2.55
   2-Dehydro-3-deoxy-D-gluconate 6-phosphate -> Glyceraldehyde 3-phosphate + Pyruvate  (cytosol)
   Genes: WP_051279004.1

5. Transaldolase (TALA), EC 2.2.1.2
   Glyceraldehyde 3-phosphate + Sedoheptulose 7-phosphate <-> D-Erythrose 4-phosphate + D-Fructose 6-phosphate  (cytosol)
   Genes: WP_026941106.1

6. Transketolase (TKT2), EC 2.2.1.1
   D-Erythrose 4-phosphate + D-Xylulose 5-phosphate <-> D-Fructose 6-phosphate + Glyceraldehyde 3-phosphate  (cytosol)
   Genes: WP_026941013.1

7. Transketolase (TKT1), EC 2.2.1.1
   Alpha-D-Ribose 5-phosphate + D-Xylulose 5-phosphate <-> Glyceraldehyde 3-phosphate + Sedoheptulose 7-phosphate  (cytosol)
   Genes: WP_026941013.1

8. Glucose 6 phosphate isomerase (G6PI), EC 5.3.1.9
   D-Glucose 6-phosphate <-> Beta D glucose 6 phosphate  (cytosol)
   Genes: WP_026942611.1

9. Beta-D-Glucose-6-phosphate NADP+ 1-oxoreductase (G6PBDH), EC 1.1.1.49
   NADP+ + Beta D glucose 6 phosphate -> 6-phospho-D-glucono-1,5-lactone + H+ + NADPH  (cytosol)
   Genes: WP_051279420.1

10. Ribose-5-phosphate isomerase (RPI), EC 5.3.1.6
   Alpha-D-Ribose 5-phosphate <-> D-Ribulose 5-phosphate  (cytosol)
   Genes: WP_026941607.1

11. Ribulose 5-phosphate 3-epimerase (RPE), EC 5.1.3.1
   D-Ribulose 5-phosphate <-> D-Xylulose 5-phosphate  (cytosol)
   Genes: WP_026942553.1

Genes: WP_051279004.1, WP_026942898.1, WP_034387124.1, WP_051279420.1, WP_026942611.1, WP_084168734.1, WP_026942553.1, WP_026941607.1, WP_026941106.1, WP_026941013.1